EMBL GEMs Corynebacterium glyciniphilum AJ 3170: Pyruvate metabolism
Organism: Corynebacterium glyciniphilum AJ 3170
9 reactions and 9 genes.
The model file names no subsystems; reactions are grouped by the subsystem or pathway that their identifiers have in BiGG, VMH, KEGG or MetaCyc, so a group may be only a fragment of its pathway.

1. Acetate kinase, EC 2.7.2.15
   Acetate + ATP <=> Acetyl phosphate + ADP  (cytosol)
   Genes: WP_038550203.1 or WP_038550220.1

2. Phosphotransacetylase, EC 2.3.1.8
   Acetyl-CoA + Phosphate <=> Acetyl phosphate + CoA  (cytosol)
   Genes: WP_038550204.1

3. Aldose reductase (acetol)
   Acetol + H+ + NADPH => (S)-Propane-1,2-diol + NADP+  (cytosol)
   Genes: WP_038549333.1

4. D-Lactaldehyde NAD+ oxidoreductase (glutathione-formylating)
   Reduced glutathione + D-Lactaldehyde + NAD+ <=> H+ + (R)-S-Lactoylglutathione + NADH  (cytosol)

5. L LACD
   L-Lactate + 2 Ferricytochrome c => Pyruvate + 2 Ferrocytochrome c C42H53FeN8O6S2  (cytosol)
   Genes: WP_038548589.1

6. Pyruvate decarboxylase, EC 4.1.1.1
   H+ + Pyruvate => Acetaldehyde + CO2  (cytosol)
   Genes: WP_038549317.1

7. Alcohol dehydrogenase  reverse rxn  acetaldehyde   ethanol, EC 1.1.1.71
   Acetaldehyde + H+ + NADH => Ethanol + NAD+  (cytosol)
   Genes: WP_038545196.1 or WP_038547417.1 or WP_038549333.1

8. Alcohol dehydrogenase (ethanol), EC 1.1.1.71
   Ethanol + NAD+ <=> Acetaldehyde + H+ + NADH  (cytosol)
   Genes: WP_038545196.1 or WP_038547417.1 or WP_038549333.1

9. Succinyl-CoA:acetate CoA transferase, EC 2.8.3.18
   Acetate + Succinyl-CoA <=> Acetyl-CoA + Succinate  (cytosol)
   Genes: WP_038550039.1